Pentose phosphate pathway in Gordonia lacunae

Class: Carbohydrate degradation. Proteins placed by automatic annotation (unreviewed entries).

Sub-pathway: D-glyceraldehyde 3-phosphate and beta-D-fructose 6-phosphate from D-ribose 5-phosphate and D-xylulose 5-phosphate (non-oxidative stage)
Step 2 of 3: transaldolase (EC 2.2.1.2). Genes: tal (CA982_11355, A0A243QCW2)
  D-sedoheptulose 7-phosphate + D-glyceraldehyde 3-phosphate = D-erythrose 4-phosphate + beta-D-fructose 6-phosphate [RHEA:17053]

Sub-pathway: D-ribulose 5-phosphate from D-glucose 6-phosphate (oxidative stage)
Step 1 of 3: glucose-6-phosphate dehydrogenase (NADP(+)) (EC 1.1.1.49); glucose-6-phosphate dehydrogenase [NAD(P)(+)] (EC 1.1.1.363). Genes: zwf (CA982_11350, A0A243QAJ3), zwf (CA982_03885, A0A243QF80)
  D-glucose 6-phosphate + NADP(+) = 6-phospho-D-glucono-1,5-lactone + NADPH + H(+) [RHEA:15841]
Step 2 of 3: 6-phosphogluconolactonase (EC 3.1.1.31). Genes: pgl (CA982_11340, A0A243QAA2)
  6-phospho-D-glucono-1,5-lactone + H2O = 6-phospho-D-gluconate + H(+) [RHEA:12556]
Step 3 of 3: phosphogluconate dehydrogenase (NADP(+)-dependent, decarboxylating) (EC 1.1.1.44). Genes: CA982_17590 (A0A243Q9X3)
  6-phospho-D-gluconate + NADP(+) = D-ribulose 5-phosphate + CO2 + NADPH [RHEA:10116]
